# Methane metabolism - Proteiniclasticum sp. QWL-01
KEGG pathway proq00680
Organism: Proteiniclasticum sp. QWL-01 (Prokaryotes > Bacteria > Clostridia > Proteiniclasticum)
Projected from a reference pathway through KEGG orthologs, so not all of it need apply to this organism.
Only part of this genome's gene assignments is listed here.
Class: Metabolism > Energy metabolism

## Reactions
  Glycine => L-Serine. 5,10-Methylenetetrahydrofolate + Glycine + H2O <=> Tetrahydrofolate + L-Serine (R00945, EC 2.1.2.1). Catalysed by glycine hydroxymethyltransferase: glyA (P6M73_07740).
  2-Phospho-D-glycerate <=> Phosphoenolpyruvate. 2-Phospho-D-glycerate <=> Phosphoenolpyruvate + H2O (R00658, EC 4.2.1.11). Catalysed by enolase 1/2/3: eno (P6M73_05640).
  Acetate <=> Acetyl phosphate. ATP + Acetate <=> ADP + Acetyl phosphate (R00315, EC 2.7.2.1). Catalysed by acetate kinase: P6M73_07270.
  Acetyl phosphate <=> Acetyl-CoA. Acetyl-CoA + Orthophosphate <=> CoA + Acetyl phosphate (R00230, EC 2.3.1.8). Catalysed by phosphate acetyltransferase: pta (P6M73_07265).
  (2R)-O-Phospho-3-sulfolactate => (2R)-3-Sulfolactate. (2R)-O-Phospho-3-sulfolactate + H2O <=> (2R)-3-Sulfolactate + Orthophosphate (R05789, EC 3.1.3.71). Catalysed by 2-phosphosulfolactate phosphatase: P6M73_15180.
  Glycerone phosphate <=> D-Fructose 1,6-bisphosphate. D-Fructose 1,6-bisphosphate <=> Glycerone phosphate + D-Glyceraldehyde 3-phosphate (R01068, EC 4.1.2.13). Catalysed by fructose-bisphosphate aldolase, class I: P6M73_00775.
  D-Fructose 1,6-bisphosphate => D-Fructose 6-phosphate. D-Fructose 1,6-bisphosphate + H2O <=> D-Fructose 6-phosphate + Orthophosphate (R00762, EC 3.1.3.11). Catalysed by fructose-1,6-bisphosphatase III: P6M73_00455.
  D-Fructose 6-phosphate => D-Fructose 1,6-bisphosphate. ATP + D-Fructose 6-phosphate <=> ADP + D-Fructose 1,6-bisphosphate (R00756, EC 2.7.1.11). Catalysed by 6-phosphofructokinase 1: pfkA (P6M73_04055); ATP-dependent phosphofructokinase / diphosphate-dependent phosphofructokinase: P6M73_05575, P6M73_14045.
  3-Phosphonooxypyruvate => O-Phospho-L-serine. O-Phospho-L-serine + 2-Oxoglutarate <=> 3-Phosphonooxypyruvate + L-Glutamate (R04173, EC 2.6.1.52). Catalysed by phosphoserine aminotransferase: serC (P6M73_01200).
  L-Serine => 5,10-Methylenetetrahydromethanopterin. L-Serine + 5,6,7,8-Tetrahydromethanopterin <=> 5,10-Methylenetetrahydromethanopterin + Glycine + H2O (R09099, EC 2.1.2.1). Catalysed by glycine hydroxymethyltransferase: glyA.
  2-Phospho-D-glycerate <=> 3-Phospho-D-glycerate (R01518, EC 5.4.2.11, 5.4.2.12). Catalysed by 2,3-bisphosphoglycerate-dependent phosphoglycerate mutase: P6M73_14890; 2,3-bisphosphoglycerate-independent phosphoglycerate mutase: gpmI (P6M73_05635); 2,3-bisphosphoglycerate-independent phosphoglycerate mutase: apgM (P6M73_02165).
  Pyruvate => Phosphoenolpyruvate. ATP + Pyruvate + H2O <=> AMP + Phosphoenolpyruvate + Orthophosphate (R00199, EC 2.7.9.2). Catalysed by pyruvate, water dikinase: ppsA (P6M73_10560), P6M73_14555, P6M73_14575.
